A KEGG organism pathway
Organism: Xanthomonas phaseoli (Prokaryotes > Bacteria > other Gammaproteobacteria > Xanthomonas)
Genes are placed on KEGG's reference pathway by orthology. The organism may not use every step.

Reactions:
* Succinate + Quinone => Fumarate + Hydroquinone. Quinone + Succinate <=> Hydroquinone + Fumarate (R02164, EC 1.3.5.1). Catalysed by succinate dehydrogenase flavoprotein subunit: XppCFBP6546P_01960 (XppCFBP6546_01960); succinate dehydrogenase iron-sulfur subunit: XppCFBP6546P_01970 (XppCFBP6546_01970); succinate dehydrogenase cytochrome b subunit: sdhC (XppCFBP6546_01950); succinate dehydrogenase membrane anchor subunit: sdhD (XppCFBP6546_01955).
* Ubiquinone + NADH + H+ => Ubiquinol + NAD+. Ubiquinone + NADH + H+ + 4 H+ <=> Ubiquinol + NAD+ + 4 H+ (R11945, EC 7.1.1.2). Catalysed by NADH-quinone oxidoreductase subunit A: XppCFBP6546P_22385 (XppCFBP6546_22385); NADH-quinone oxidoreductase subunit B: XppCFBP6546P_22390 (XppCFBP6546_22390); NADH-quinone oxidoreductase subunit C: XppCFBP6546P_22395 (XppCFBP6546_22395); NADH-quinone oxidoreductase subunit D: XppCFBP6546P_22400 (XppCFBP6546_22400); NADH-quinone oxidoreductase subunit E: nuoE (XppCFBP6546_22405); NADH-quinone oxidoreductase subunit F: nuoF (XppCFBP6546_22410); NADH-quinone oxidoreductase subunit G: XppCFBP6546P_22415 (XppCFBP6546_22415); NADH-quinone oxidoreductase subunit H: nuoH (XppCFBP6546_22420); NADH-quinone oxidoreductase subunit I: nuoI (XppCFBP6546_22425); NADH-quinone oxidoreductase subunit J: XppCFBP6546P_22430 (XppCFBP6546_22430); NADH-quinone oxidoreductase subunit K: nuoK (XppCFBP6546_22435); NADH-quinone oxidoreductase subunit L: nuoL (XppCFBP6546_22440); NADH-quinone oxidoreductase subunit M: XppCFBP6546P_22445 (XppCFBP6546_22445); NADH-quinone oxidoreductase subunit N: nuoN (XppCFBP6546_22450).

Other genes on the map:
* petA (XppCFBP6546_00835): ubiquinol-cytochrome c reductase iron-sulfur subunit [K00411; EC 7.1.1.8]
* XppCFBP6546P_00840 (XppCFBP6546_00840): cytochrome bc complex cytochrome b subunit [K00412]
* XppCFBP6546P_00845 (XppCFBP6546_00845): cytochrome c1 [K00413]
* XppCFBP6546P_15000 (XppCFBP6546_15000): heme o synthase [K02257; EC 2.5.1.141]
* cyoD (XppCFBP6546_05175): cytochrome o ubiquinol oxidase subunit IV [K02300]
* XppCFBP6546P_14975 (XppCFBP6546_14975): cytochrome c oxidase subunit 3 [K02276; EC 7.1.1.9]
* ctaD (XppCFBP6546_14965): cytochrome c oxidase subunit I [K02274; EC 7.1.1.9]
* coxB (XppCFBP6546_14960): cytochrome c oxidase subunit II [K02275; EC 7.1.1.9]
* XppCFBP6546P_14970 (XppCFBP6546_14970): cytochrome c oxidase assembly protein [K02258]
* XppCFBP6546P_14995 (XppCFBP6546_14995): COX15/CtaA family protein [K02259; EC 1.17.99.9]
* cyoC (XppCFBP6546_05180): cytochrome o ubiquinol oxidase subunit III [K02299]
* cyoB (XppCFBP6546_05185): cytochrome o ubiquinol oxidase subunit I [K02298; EC 7.1.1.3]
* cyoA (XppCFBP6546_05190): ubiquinol oxidase subunit II [K02297; EC 7.1.1.3]
* XppCFBP6546P_01340 (XppCFBP6546_01340): cytochrome ubiquinol oxidase subunit I [K00425; EC 7.1.1.7]
* XppCFBP6546P_15640 (XppCFBP6546_15640): cytochrome ubiquinol oxidase subunit I [K00425; EC 7.1.1.7]
* cydB (XppCFBP6546_01335): cytochrome d ubiquinol oxidase subunit II [K00426; EC 7.1.1.7]
* cydB (XppCFBP6546_15635): cytochrome d ubiquinol oxidase subunit II [K00426; EC 7.1.1.7]
* cydB (XppCFBP6546_20990): cytochrome d ubiquinol oxidase subunit II [K00426; EC 7.1.1.7]
* cydX (XppCFBP6546_01330): cytochrome bd-I oxidase subunit CydX [K00424; EC 7.1.1.7]
* XppCFBP6546P_18700 (XppCFBP6546_18700): c-type cytochrome [K08738]
* atpA (XppCFBP6546_16080): F0F1 ATP synthase subunit alpha [K02111; EC 7.1.2.2, 7.2.2.1]
* atpD (XppCFBP6546_16090): F0F1 ATP synthase subunit beta [K02112; EC 7.1.2.2, 7.2.2.1]
* atpG (XppCFBP6546_16085): F0F1 ATP synthase subunit gamma [K02115]
* XppCFBP6546P_16075 (XppCFBP6546_16075): F0F1 ATP synthase subunit delta [K02113]
* XppCFBP6546P_16095 (XppCFBP6546_16095): F0F1 ATP synthase subunit epsilon [K02114]
* atpB (XppCFBP6546_16060): F0F1 ATP synthase subunit A [K02108]
* XppCFBP6546P_16070 (XppCFBP6546_16070): F0F1 ATP synthase subunit B [K02109]
* atpE (XppCFBP6546_16065): F0F1 ATP synthase subunit C [K02110]
* ppa (XppCFBP6546_16985): inorganic diphosphatase [K01507; EC 3.6.1.1]
* ppk1 (XppCFBP6546_06265): polyphosphate kinase 1 [K00937; EC 2.7.4.1]
* ppk2 (XppCFBP6546_06810): polyphosphate kinase 2 [K22468; EC 2.7.4.34]

Compounds on the reference map, across all species:
H2O; ATP; NAD+; NADH; Oxygen; ADP; Orthophosphate; Diphosphate; Succinate; H+; Fumarate; Triphosphate

This pathway is Oxidative phosphorylation - Xanthomonas phaseoli.
KEGG pathway xph00190
Class: Metabolism > Energy metabolism

Modules complete in this genome:
* Cytochrome bd ubiquinol oxidase (M00153)
* NADH:quinone oxidoreductase, prokaryotes (M00144)
* Succinate dehydrogenase, prokaryotes (M00149)
* Cytochrome bc1 complex respiratory unit (M00151)
* Cytochrome c oxidase, prokaryotes (M00155)
* Cytochrome o ubiquinol oxidase (M00417)
* F-type ATPase, prokaryotes and chloroplasts (M00157)
